One subsystem of EMBL GEMs Clostridium oryzae DSM 28571, a genome-scale metabolic model of Clostridium oryzae DSM 28571: 3 reactions and 3 genes.
The model file names no subsystems; reactions are grouped by the subsystem or pathway that their identifiers have in BiGG, VMH, KEGG or MetaCyc, so a group may be only a fragment of its pathway.

reaction | equation | compartment | EC | gene rule | PMID
Malic enzyme (NAD) | L-Malate + NAD+ -> CO2 + NADH + Pyruvate | cytosol | 1.1.1.39 | WP_079422884.1 | -
Inorganic diphosphatase | H2O + Diphosphate -> H+ + 2 Phosphate | cytosol | 3.6.1.1 | WP_079421561.1 or WP_079422752.1 | -
Inorganic triphosphatase | H2O + Inorganic triphosphate -> H+ + Phosphate + Diphosphate | cytosol | 3.6.1.25 | WP_079421561.1 | -

Subsystem: Anaplerotic Reactions